MapMan bin: Cell wall organisation > hemicellulose > xylan
Species: Aegilops tauschii
Database: MapMan bin assignment (PLAZA 5.0)
Identifier: 21.2.2
Parent bin: Cell wall organisation > hemicellulose
Child terms with annotated genes: Cell wall organisation > hemicellulose > xylan > biosynthesis (32); Cell wall organisation > hemicellulose > xylan > modification and degradation (22)

Cell wall organisation > hemicellulose > xylan > biosynthesis (32):
AET1Gv20157500, AET1Gv20622900, AET1Gv20644800, AET1Gv20858400, AET1Gv20940700, AET2Gv20064600, AET2Gv20152800, AET2Gv20153000, AET2Gv20280400, AET2Gv20655400, AET2Gv20832800, AET2Gv21064400, AET3Gv20050300, AET3Gv20057500, AET3Gv20293100, AET3Gv20647400, AET3Gv20849600, AET3Gv20914500, AET3Gv20976500, AET4Gv20035800, AET4Gv20393300, AET4Gv20491800, AET4Gv20509700, AET4Gv20594500, AET4Gv20725500,
AET4Gv20857900, AET5Gv20188800, AET5Gv20694100, AET6Gv20771200, AET7Gv20505700, AET7Gv20583500, AET7Gv21061600

Cell wall organisation > hemicellulose > xylan > modification and degradation (22):
AET1Gv20558600 AET7Gv21347300 AET1Gv20998100 AET5Gv21096000 AET4Gv20505200 AET3Gv20081600 AET3Gv20788500 AET2Gv20538300 AET1Gv20561500 AET3Gv20081800 AET5Gv20722800 AET2Gv20247000 AET5Gv21022700 AET4Gv20185200 AET4Gv20474200 AET4Gv20032600 AET5Gv21022400 AET4Gv20333200 AET4Gv20788800 AET5Gv21096400 AET5Gv20389800 AET2Gv20162200
